A KEGG organism pathway
Organism: Neomoorella humiferrea (Prokaryotes > Bacteria > Clostridia > Neomoorella)
Genes are placed on KEGG's reference pathway by orthology. The organism may not use every step.
Only part of this genome's gene assignments is listed here.

Genes:
secA (MHLNE_02300): preprotein translocase subunit SecA [K03070; EC 7.4.2.8]
secE (MHLNE_25690): preprotein translocase subunit SecE [K03073]
secF (MHLNE_17090): preprotein translocase subunit SecF [K03074]
secG (MHLNE_02780): preprotein translocase subunit SecG [K03075]
secY (MHLNE_25350): preprotein translocase subunit SecY [K03076]
sipT (MHLNE_09900): signal peptidase I [K03100; EC 3.4.21.89]
lspA (MHLNE_08630): signal peptidase II [K03101; EC 3.4.23.36]
ffh (MHLNE_09840): signal recognition particle subunit SRP54 [K03106; EC 3.6.5.4]
ftsY (MHLNE_09800): fused signal recognition particle receptor [K03110]
tatA (MHLNE_13390): sec-independent protein translocase protein TatA [K03116]
tatC (MHLNE_13400): sec-independent protein translocase protein TatC [K03118]
yajC (MHLNE_17120): preprotein translocase subunit YajC [K03210]
yidC2 (MHLNE_26200): YidC/Oxa1 family membrane protein insertase [K03217]

This pathway is Protein export - Neomoorella humiferrea.
KEGG pathway mhui03060
Class: Genetic Information Processing > Folding, sorting and degradation

The protein export is the active transport of proteins from the cytoplasm to the exterior of the cell, or to the periplasmic compartment in Gram-negative bacteria. The sec dependent pathway is the general protein export system that transports newly synthesized proteins into or across the cell membrane. The translocation channel is formed from a conserved trimeric membrane protein complex, called the Sec61/SecY complex. The twin-arginine translocation (Tat) pathway is another protein transport system that transports folded proteins in bacteria, archaea, and chloroplasts. Many Tat systems comprise three functionally different membrane proteins, TatA, TatB, and TatC, but TatA and TatE seem to have overlapping functions, with TatA having by far the more important role.
